Acylcarnitine 16-Methyldocosanoylcarnitine (SMP0123754, PW125210)

Organism: Homo sapiens
Category: Metabolite Pathway / Metabolic

Description
16-Methyldocosanoylcarnitine is an acylcarnitine. The general role of acylcarnitines is to transport acyl-groups, organic acids and fatty acids, from the cytoplasm into the mitochondria so that they can be broken down to produce energy. As part of this process, 16-methyldocosanoic acid is first transported into the cell via the long-chain fatty acid transport protein 1 (FATP1). Once inside the cell it undergoes a reaction to form an acyl-CoA derivative called 16-methyldocosanoyl-CoA. This reaction is facilitated by the long-chain fatty-acid CoA ligase 1 protein, which adds a CoA moiety to appropriate acyl groups. Many acyl-CoA groups will then further react with other zwitterionic compounds such as carnitine (to form acylcarnitines) and amino acids (to form acyl amides). The carnitine needed to form acylcarnitines inside the cell is transported into the cell by the organic cation/carnitine transporter 2. In forming an acylcarnitine derivative, 16-methyldocosanoyl-CoA reacts with L-carnitine to form 16-methyldocosanoylcarnitine. This reaction is catalyzed by carnitine O-palmitoyltransferase. This enzyme resides in the mitochondrial outer membrane. While this reaction takes place, the 16-methyldocosanoylcarnitine is moved into the mitochondrial intermembrane space. Following the reaction, the newly synthesized acylcarnitine is transported into the mitochondrial matrix by a mitochondrial carnitine/acylcarnitine carrier protein found in the mitochondrial inner membrane. Once in the matrix, 16-methyldocosanoylcarnitine can react with the carnitine O-palmitoyltransferase 2 enzyme found in the mitochondrial inner membrane to once again form 16-methyldocosanoyl-CoA and L-carnitine. 16-Methyldocosanoyl-CoA then enters into the mitochondrial beta-oxidation pathway to form aceytl-CoA. Acetyl-CoA can go on to enter the TCA cycle, or it can react with L-carnitine to form L-acetylcarnitine in a reaction catalyzed by Carnitine O-acetyltransferase. This reaction can occur in both directions, and L-acetylcarnitine and CoA can react to form acetyl-CoA and L-carnitine in certain circumstances. Finally, acetyl-CoA in the cytosol can be catalyzed by acetyl-CoA carboxylase 1 to form malonyl-CoA, which inhibits the action of carnitine O-palmitoyltransferase 1, thereby preventing 16-methyldocosanoylcarnitine from forming and thereby preventing it from being transported into the mitochondria.

Reactions among these elements
1. Malonyl-CoA => Acetyl-CoA + Carbon dioxide; catalysed by Malonyl-CoA decarboxylase, mitochondrial (MLYCD)
2. Acetyl-CoA + L-Carnitine <=> L-Acetylcarnitine + Coenzyme A; catalysed by Carnitine O-acetyltransferase (CRAT)
3. L-Acetylcarnitine + L-Carnitine => Acetyl-CoA + Coenzyme A; catalysed by Carnitine O-acetyltransferase (CRAT)
4. Acetyl-CoA => Malonyl-CoA; catalysed by Acetyl-CoA carboxylase 1 (ACACA)

Proteins
Carnitine O-palmitoyltransferase 1, liver isoform (CPT1A, P50416); Long-chain fatty acid transport protein 1 (SLC27A1, Q6PCB7); Mitochondrial carnitine/acylcarnitine carrier protein (SLC25A20, O43772); Long-chain-fatty-acid--CoA ligase 1 (ACSL1, P33121); Acetyl-CoA carboxylase 1 (ACACA, Q13085); Malonyl-CoA decarboxylase, mitochondrial (MLYCD, O95822); Carnitine O-palmitoyltransferase 2, mitochondrial (CPT2, P23786); Carnitine O-acetyltransferase (CRAT, P43155); Transporter

Genes in the diagram
SLC22A5

Compounds and other labels in the diagram
Acetyl-CoA; Adenosine monophosphate; Adenosine triphosphate; Biotin; Carbon dioxide; Coenzyme A; Fatty Acids; L-Acetylcarnitine; L-Carnitine; Magnesium; Malonyl-CoA; Manganese; Pyrophosphate

References
PMID 1607358, PMID 8584017, PMID 14702039, PMID 12189492, PMID 7892212